# Chloroalkane and chloroalkene degradation - Seonamhaeicola sp. S2-3
KEGG pathway seon00625
Organism: Seonamhaeicola sp. S2-3 (Prokaryotes > Bacteria > Bacteroidota > Seonamhaeicola)
Projected from a reference pathway through KEGG orthologs, so not all of it need apply to this organism.
Class: Metabolism > Xenobiotics biodegradation and metabolism

Reactions
  Chloroacetaldehyde => Chloroacetic acid. Chloroacetaldehyde + NAD+ + H2O <=> Chloroacetic acid + NADH + H+ (R05286, EC 1.2.1.3). Catalysed by aldehyde dehydrogenase (NAD+): BWZ22_15170.
  trans-3-Chloroallyl aldehyde => trans-3-Chloroacrylic acid. trans-3-Chloroallyl aldehyde + H2O <=> trans-3-Chloroacrylic acid + 2 H+ (R05237, EC 1.2.1.3). Catalysed by aldehyde dehydrogenase (NAD+): BWZ22_15170.
  cis-3-Chloroallyl aldehyde => cis-3-Chloroacrylic acid. cis-3-Chloroallyl aldehyde + H2O <=> cis-3-Chloroacrylic acid + 2 H+ (R05238, EC 1.2.1.3). Catalysed by aldehyde dehydrogenase (NAD+): BWZ22_15170.
